A KEGG organism pathway
Organism: Burkholderia lata (Prokaryotes > Bacteria > Betaproteobacteria > Burkholderia)
Genes are placed on KEGG's reference pathway by orthology. The organism may not use every step.

Reaction sequence 1:
1) Pyruvate => (S)-2-Acetolactate. (S)-2-Acetolactate + CO2 <=> 2 Pyruvate (R00226, EC 2.2.1.6). Catalysed by acetolactate synthase I/II/III large subunit: Bcep18194_A5592, Bcep18194_A3318, Bcep18194_B2312, Bcep18194_C6721, Bcep18194_B1111; acetolactate synthase I/III small subunit: Bcep18194_A5591.
2) (S)-2-Acetolactate <=> 3-Hydroxy-3-methyl-2-oxobutanoic acid (R05071, EC 1.1.1.86). Catalysed by ketol-acid reductoisomerase: Bcep18194_A5590.
3) 3-Hydroxy-3-methyl-2-oxobutanoic acid <=> (R)-2,3-Dihydroxy-3-methylbutanoate. (R)-2,3-Dihydroxy-3-methylbutanoate + NADP+ <=> 3-Hydroxy-3-methyl-2-oxobutanoic acid + NADPH + H+ (R04440, EC 1.1.1.86). Catalysed by ketol-acid reductoisomerase: Bcep18194_A5590.
  Alternative to steps 2-3: (S)-2-Acetolactate => (R)-2,3-Dihydroxy-3-methylbutanoate. (R)-2,3-Dihydroxy-3-methylbutanoate + NADP+ <=> (S)-2-Acetolactate + NADPH + H+ (R04439, EC 1.1.1.86). Catalysed by ketol-acid reductoisomerase: Bcep18194_A5590.
4) (R)-2,3-Dihydroxy-3-methylbutanoate => 3-Methyl-2-oxobutanoic acid. (R)-2,3-Dihydroxy-3-methylbutanoate <=> 3-Methyl-2-oxobutanoic acid + H2O (R04441, EC 4.2.1.9). Catalysed by dihydroxy-acid dehydratase: Bcep18194_B1899, Bcep18194_A5793.
5) 3-Methyl-2-oxobutanoic acid => L-Valine. L-Valine + 2-Oxoglutarate <=> 3-Methyl-2-oxobutanoic acid + L-Glutamate (R01214, EC 2.6.1.42). Catalysed by branched-chain amino acid aminotransferase: Bcep18194_A5962.
6) New starting compound: 2-Oxobutanoate => (S)-2-Aceto-2-hydroxybutanoate. Pyruvate + 2-Oxobutanoate <=> (S)-2-Aceto-2-hydroxybutanoate + CO2 (R08648, EC 2.2.1.6). Catalysed by acetolactate synthase I/II/III large subunit: Bcep18194_A5592, Bcep18194_A3318, Bcep18194_B2312, Bcep18194_C6721, Bcep18194_B1111; acetolactate synthase I/III small subunit: Bcep18194_A5591.
7) (S)-2-Aceto-2-hydroxybutanoate <=> (R)-3-Hydroxy-3-methyl-2-oxopentanoate (R05069, EC 1.1.1.86). Catalysed by ketol-acid reductoisomerase: Bcep18194_A5590.
8) (R)-3-Hydroxy-3-methyl-2-oxopentanoate <=> (R)-2,3-Dihydroxy-3-methylpentanoate. (R)-2,3-Dihydroxy-3-methylpentanoate + NADP+ <=> (R)-3-Hydroxy-3-methyl-2-oxopentanoate + NADPH + H+ (R05068, EC 1.1.1.86). Catalysed by ketol-acid reductoisomerase: Bcep18194_A5590.
9) (R)-2,3-Dihydroxy-3-methylpentanoate => (S)-3-Methyl-2-oxopentanoic acid. (R)-2,3-Dihydroxy-3-methylpentanoate <=> (S)-3-Methyl-2-oxopentanoic acid + H2O (R05070, EC 4.2.1.9). Catalysed by dihydroxy-acid dehydratase: Bcep18194_B1899, Bcep18194_A5793.
10) (S)-3-Methyl-2-oxopentanoic acid => L-Isoleucine. L-Isoleucine + 2-Oxoglutarate <=> (S)-3-Methyl-2-oxopentanoic acid + L-Glutamate (R02199, EC 2.6.1.42). Catalysed by branched-chain amino acid aminotransferase: Bcep18194_A5962.

Reaction sequence 2:
1) 3-Methyl-2-oxobutanoic acid + Acetyl-CoA => alpha-Isopropylmalate. alpha-Isopropylmalate + CoA <=> Acetyl-CoA + 3-Methyl-2-oxobutanoic acid + H2O (R01213, EC 2.3.3.13). Catalysed by 2-isopropylmalate synthase: Bcep18194_B2932, Bcep18194_A6142, Bcep18194_A5587.
2) alpha-Isopropylmalate <=> (2R,3S)-3-Isopropylmalate. alpha-Isopropylmalate <=> 2-Isopropylmaleate + H2O (R03968, EC 4.2.1.33). Catalysed by 3-isopropylmalate/(R)-2-methylmalate dehydratase large subunit: Bcep18194_B2133, Bcep18194_C6956; 3-isopropylmalate/(R)-2-methylmalate dehydratase small subunit: Bcep18194_B2132, Bcep18194_C6957. Then: (2R,3S)-3-Isopropylmalate <=> 2-Isopropylmaleate + H2O (R04001, EC 4.2.1.33). Catalysed by 3-isopropylmalate/(R)-2-methylmalate dehydratase large subunit: Bcep18194_B2133, Bcep18194_C6956; 3-isopropylmalate/(R)-2-methylmalate dehydratase small subunit: Bcep18194_B2132, Bcep18194_C6957.
3) (2R,3S)-3-Isopropylmalate => 4-Methyl-2-oxopentanoate. (2R,3S)-3-Isopropylmalate + NAD+ <=> (2S)-2-Isopropyl-3-oxosuccinate + NADH + H+ (R04426, EC 1.1.1.85). Catalysed by 3-isopropylmalate dehydrogenase: Bcep18194_B2131. Then: 4-Methyl-2-oxopentanoate + CO2 <=> (2S)-2-Isopropyl-3-oxosuccinate (R01652). Non-enzymatic.

Reaction sequence 3 (genes listed for only part of it):
1) Pyruvate => (R)-2-Methylmalate. Reaction R07399. No gene is listed for this step.
2) (R)-2-Methylmalate => 2-Methylmaleate. (R)-2-Methylmalate <=> 2-Methylmaleate + H2O (R03896, EC 4.2.1.35). Catalysed by 3-isopropylmalate/(R)-2-methylmalate dehydratase large subunit: Bcep18194_B2133, Bcep18194_C6956; 3-isopropylmalate/(R)-2-methylmalate dehydratase small subunit: Bcep18194_B2132, Bcep18194_C6957.
3) 2-Methylmaleate => D-erythro-3-Methylmalate. 2-Methylmaleate + H2O <=> D-erythro-3-Methylmalate (R03898, EC 4.2.1.35). Catalysed by 3-isopropylmalate/(R)-2-methylmalate dehydratase large subunit: Bcep18194_B2133, Bcep18194_C6956; 3-isopropylmalate/(R)-2-methylmalate dehydratase small subunit: Bcep18194_B2132, Bcep18194_C6957.
4) D-erythro-3-Methylmalate => 2-Oxobutanoate. 2-Oxobutanoate + CO2 + NADH + H+ <=> D-erythro-3-Methylmalate + NAD+ (R00994, EC 1.1.1.85). Catalysed by 3-isopropylmalate dehydrogenase: Bcep18194_B2131.

Further reactions:
  L-Threonine => 2-Oxobutanoate. L-Threonine <=> 2-Oxobutanoate + Ammonia (R00996, EC 4.3.1.19). Catalysed by threonine dehydratase: Bcep18194_A6064, Bcep18194_A5257; L-serine/L-threonine ammonia-lyase: Bcep18194_A4400.
  3-Methyl-2-oxobutanoic acid <=> L-Valine. L-Valine + Pyruvate <=> 3-Methyl-2-oxobutanoic acid + L-Alanine (R01215, EC 2.6.1.66). Catalysed by alanine-synthesizing transaminase: Bcep18194_A5156.
  L-Leucine <=> 4-Methyl-2-oxopentanoate. L-Leucine + 2-Oxoglutarate <=> 4-Methyl-2-oxopentanoate + L-Glutamate (R01090, EC 2.6.1.42). Catalysed by branched-chain amino acid aminotransferase: Bcep18194_A5962.

Name of this pathway: Valine, leucine and isoleucine biosynthesis - Burkholderia lata
KEGG pathway bur00290
Class: Metabolism > Amino acid metabolism

Modules complete in this genome:
  Valine/isoleucine biosynthesis, pyruvate => valine / 2-oxobutanoate => isoleucine (M00019)
  Isoleucine biosynthesis, threonine => 2-oxobutanoate => isoleucine (M00570)
  Leucine biosynthesis, 2-oxoisovalerate => 2-oxoisocaproate (M00432)
